Organism: Marivivens niveibacter. Proteins placed by automatic annotation (unreviewed entries).

Sub-pathway: phosphatidylglycerol from CDP-diacylglycerol
Step 2 of 2: phosphatidylglycerophosphatase (EC 3.1.3.27). Genes: BVC71_04835 (A0A251X270)
  a 1,2-diacyl-sn-glycero-3-phospho-(1'-sn-glycero-3'-phosphate) + H2O = a 1,2-diacyl-sn-glycero-3-phospho-(1'-sn-glycerol) + phosphate [RHEA:33751]

Pathway: phosphatidylglycerol biosynthesis (phospholipid metabolism) in Marivivens niveibacter.
